# Mismatch repair - Vidua chalybeata (village indigobird)
KEGG pathway vcha03430
Organism: Vidua chalybeata (village indigobird) (Eukaryotes > Animals > Birds > Passeriformes)
Genes are placed on KEGG's reference pathway by orthology. The organism may not use every step.
Only part of this genome's gene assignments is listed here.
Class: Genetic Information Processing > Replication and repair

DNA mismatch repair (MMR) is a highly conserved biological pathway that plays a key role in maintaining genomic stability. MMR corrects DNA mismatches generated during DNA replication, thereby preventing mutations from becoming permanent in dividing cells. MMR also suppresses homologous recombination and was recently shown to play a role in DNA damage signaling. Defects in MMR are associated with genome-wide instability, predisposition to certain types of cancer including HNPCC, resistance to certain chemotherapeutic agents, and abnormalities in meiosis and sterility in mammalian systems. The Escherichia coli MMR pathway has been extensively studied and is well characterized. In E. coli, the mismatch-activated MutS-MutL-ATP complex licenses MutH to incise the nearest unmethylated GATC sequence. UvrD and an exonuclease generate a gap. This gap is filled by pol III and DNA ligase. The GATC sites are then methylated by Dam. Several human MMR proteins have been identified based on their homology to E. coli MMR proteins. These include human homologs of MutS and MutL. Although E. coli MutS and MutL proteins are homodimers, human MutS and MutL homologs are heterodimers. The role of hemimethylated dGATC sites as a signal for strand discrimination is not conserved from E. coli to human. Human MMR is presumed to be nick-directed in vivo, and is thought to discriminate daughter and template strands using a strand-specific nick.

Genes
- POLD3 (128784234): DNA polymerase delta subunit 3 [K03504]
- RPA1 (128798214): replication factor A1 [K07466]
- MLH1 (128788234): DNA mismatch repair protein MLH1 [K08734]
- MSH2 (128784972): DNA mismatch repair protein MSH2 [K08735]
- MSH3 (128781977): DNA mismatch repair protein MSH3 [K08736]
- MSH6 (128784888): DNA mismatch repair protein MSH6 [K08737]
- RPA3 (128783516): replication factor A3 [K10740]
- RFC1 (128786708): replication factor C subunit 1 [K10754]
- RFC4 (128792871): replication factor C subunit 2/4 [K10755]
- RFC2 (128798015): replication factor C subunit 2/4 [K10755]
- RFC3 (128784720): replication factor C subunit 3/5 [K10756]
- RFC5 (128797007): replication factor C subunit 3/5 [K10756]
